EMBL GEMs Sphingopyxis alaskensis RB2256: Reactions with no subsystem
Organism: Sphingopyxis alaskensis RB2256
19 reactions and 13 genes.

1. Alcohol dehydrogenase (propanol) (ALCD3), EC 1.1.1.202
   Nicotinamide adenine dinucleotide + 1-Propanol <=> H+ + Nicotinamide adenine dinucleotide - reduced + Propanal  (cytosol)
   Genes: WP_011540622.1

2. 3 hydroxyacyl CoA dehydratase  3 hydroxydodecanoyl CoA (ECOAH5_2)
   (S)-3-Hydroxydodecanoyl-CoA <=> H2O + Trans Dodec 2 enoyl CoA  (cytosol)
   Genes: WP_011540539.1 or WP_011541215.1

3. NAD(P)H-flavin oxidoreductase (FLDO), EC 1.5.1.39
   Reduced FMN + Nicotinamide adenine dinucleotide phosphate => FMN + H+ + Nicotinamide adenine dinucleotide phosphate - reduced  (cytosol)
   Genes: WP_041383196.1

4. Glutaredoxin reductase (GRXR), EC 1.8.4.2
   Glutaredoxin (oxidized) + 2 Reduced glutathione => Glutaredoxin (reduced) + Oxidized glutathione  (cytosol)
   Genes: WP_011540671.1 or WP_011542080.1

5. SCYSSL (SCYSSL_1)
   2 Reduced glutathione + S-Sulfo-L-cysteine <=> L-Cysteine + Oxidized glutathione + H+ + Sulfite  (cytosol)

6. Biomass reaction (Growth)
   0.000215957 10-Formyltetrahydrofolate + 0.497466 L-Alanine + 0.000215957 S-Adenosyl-L-methionine + 0.286451 L-Arginine + 0.233442 L-Asparagine + 0.233442 L-Aspartate + 52.4155 ATP + 0.00504062 Calcium + 0.00504062 Chloride + 0.000557809 Coenzyme A + 9.68419e-05 Co2+ + 0.129292 CTP + 0.000686609 Cu2+ + 0.0886878 L-Cysteine + 0.0253397 DATP + 0.0261638 DCTP + 0.0261638 DGTP + 0.0253397 DTTP + 0.000215957 Flavin adenine dinucleotide oxidized + 0.00650293 Fe2+ + 0.00756142 Fe3+ + 0.254849 L-Glutamine + 0.254849 L-Glutamate + 0.59329 Glycine + 0.208303 GTP + 47.0666 H2O + 0.0917461 L-Histidine + 0.281354 L-Isoleucine + 0.189029 Potassium + 0.436303 L-Leucine + 0.332324 L-Lysine + 0.148832 L-Methionine + 0.00840103 Magnesium + 0.000215957 5,10-Methylenetetrahydrofolate + 0.000669178 Mn2+ + 9.68419e-05 Menaquinol 8 + 0.00177318 Nicotinamide adenine dinucleotide + 0.000432883 Nicotinamide adenine dinucleotide phosphate + 0.179414 L-Phenylalanine + 0.214074 L-Proline + 0.000215957 Pyridoxal 5'-phosphate + 0.000215957 Riboflavin + 0.208977 L-Serine + 0.004201 Sulfate + 0.000215957 5,6,7,8-Tetrahydrofolate + 0.000215957 Thiamine diphosphate + 0.245675 L-Threonine + 0.0550478 L-Tryptophan + 0.133541 L-Tyrosine + 0.0968419 Undecaprenyl-diphospho-N-acetylmuramoyl-(N-acetylglucosamine)-L-ala-D-glu-meso-2,6-diaminopimeloyl-D-ala-D-ala + 0.139553 UTP + 0.409798 L-Valine + 0.000330231 Zinc => 52.2462 ADP + 52.2462 H+ + 52.242 Phosphate + 0.749462 Diphosphate  (cytosol)

7. Glutathione peroxidase (GTHPe_1)
   Oxidized glutathione + 2 H2O <=> 2 Reduced glutathione + Hydrogen peroxide  (extracellular space)
   Genes: WP_011541479.1

8. 3 hydroxyacyl CoA dehydrogenase  acetoacetyl CoA (HACD1_2)
   Acetoacetyl-CoA + H+ + Nicotinamide adenine dinucleotide - reduced <=> Nicotinamide adenine dinucleotide + S 3 Hydroxybutyryl CoA  (cytosol)
   Genes: WP_011543355.1

9. 3 hydroxyacyl CoA dehydratase  3 hydroxybutanoyl CoA (ECOAH1_2)
   S 3 Hydroxybutyryl CoA <=> Crotonoyl-CoA + H2O  (cytosol)
   Genes: WP_011540539.1 or WP_011541215.1

10. 3-ketoacyl-CoA thiolase (KAT2), EC 2.3.1.9
   3-Oxohexanoyl-CoA + Coenzyme A => Acetyl-CoA + Butanoyl-CoA  (cytosol)
   Genes: WP_011540440.1 or WP_011541091.1 or WP_011543423.1

11. 3-ketoacyl-CoA thiolase (KAT3), EC 2.3.1.9
   3-Oxooctanoyl-CoA + Coenzyme A => Acetyl-CoA + Hexanoyl-CoA (n-C6:0CoA)  (cytosol)
   Genes: WP_011540440.1 or WP_011543423.1

12. 3-ketoacyl-CoA thiolase (KAT4), EC 2.3.1.9
   3-Oxodecanoyl-CoA + Coenzyme A => Acetyl-CoA + Octanoyl-CoA (n-C8:0CoA)  (cytosol)
   Genes: WP_011540440.1 or WP_011543423.1

13. 3-ketoacyl-CoA thiolase (KAT5), EC 2.3.1.9
   3-Oxododecanoyl-CoA + Coenzyme A => Acetyl-CoA + Decanoyl-CoA (n-C10:0CoA)  (cytosol)
   Genes: WP_011540440.1 or WP_011543423.1

14. 3-ketoacyl-CoA thiolase (KAT6), EC 2.3.1.9
   3-Oxotetradecanoyl-CoA + Coenzyme A => Acetyl-CoA + Dodecanoyl-CoA (n-C12:0CoA)  (cytosol)
   Genes: WP_011540440.1 or WP_011543423.1

15. 3-ketoacyl-CoA thiolase (KAT7), EC 2.3.1.9
   3-Oxohexadecanoyl-CoA + Coenzyme A => Acetyl-CoA + Tetradecanoyl-CoA (n-C14:0CoA)  (cytosol)
   Genes: WP_011540440.1 or WP_011543423.1

16. OP4ENH3, EC 4.2.1.80
   H2O + 2-Oxopent-4-enoate => 4-Hydroxy-2-oxopentanoate  (cytosol)

17. HOPNTAL3, EC 4.1.3.39
   4-Hydroxy-2-oxopentanoate => Acetaldehyde + Pyruvate  (cytosol)

18. Phosphoglycerate kinase (PGK_1)
   3-Phospho-D-glyceroyl phosphate + ADP <=> 3-Phospho-D-glycerate + ATP  (cytosol)
   Genes: WP_041383145.1

19. Succinyldiaminopimelate transaminase (SDPTAi), EC 2.6.1.17
   L-Glutamate + N-Succinyl-2-L-amino-6-oxoheptanedioate => 2-Oxoglutarate + N-Succinyl-LL-2,6-diaminoheptanedioate  (cytosol)
   Genes: WP_011541653.1